Klebsiella aerogenes 18-2341

Carbohydrate-active enzymes of this genome, by CAZy family (locus or protein name [GenBank protein]).
Taxonomy ID: 548
Lineage: cellular organisms; Bacteria; Pseudomonadati; Pseudomonadota; Gammaproteobacteria; Enterobacterales; Enterobacteriaceae; Klebsiella
Glycoside Hydrolases (GH) in 73 proteins; GlycosylTransferases (GT) in 46 proteins; Carbohydrate Esterases (CE) in 6 proteins; Carbohydrate-Binding Modules (CBM) in 14 proteins

GH1
  G7033_03540 [QII31851.1]
  G7033_02430 [QII31656.1]
  G7033_04720 (BglA) [QII32069.1]
  G7033_01075 (AscB) [QII31409.1]
  G7033_16855 [QII34298.1]
  G7033_21270 [QII35091.1]
  G7033_20285 [QII35922.1]
GH2
  G7033_05935 (EbgA) [QII32295.1]
  G7033_20800 (fragment) [QII35932.1]
GH3
  G7033_01035 (BglX) [QII31402.1]
  G7033_18590 (NagZ) [QII34615.1]
  G7033_23450 [QII35488.1]
GH4
  G7033_08665 [QII32777.1]
  G7033_08330 [QII32718.1]
  G7033_10995 [QII33220.1]
  G7033_11685 [QII33351.1]
  G7033_23610 [QII35520.1]
GH5+CBM35
  G7033_21275 [QII35092.1]
GH8
  G7033_09345 (BcsZ) [QII32907.1]
GH13
  G7033_11695 (TreC) [QII33353.1]
  G7033_00270 (AmyA) [QII31269.1]
  G7033_09105 [QII32862.1]
GH18
  G7033_23790 [QII35552.1]
GH18+CBM5
  G7033_15750 [QII34104.1]
  G7033_12825 [QII33562.1]
GH19
  G7033_24345 [QII35653.1]
GH19+CBM73
  G7033_13780 [QII33744.1]
GH20
  G7033_11715 [QII33357.1]
GH23
  G7033_12680 (SltY) [QII33534.1]
  G7033_02700 (MltF) [QII31707.1]
  G7033_05110 (MltC) [QII32143.1]
  G7033_10775 [QII33179.1]
  G7033_24125 (EmtA) [QII35612.1]
GH23+CBM50+CBM50
  G7033_13915 (MltD) [QII33764.1]
GH24
  G7033_09405 [QII32918.1]
GH28
  G7033_02445 [QII31659.1]
GH31
  G7033_08655 (YicI) [QII32775.1]
  G7033_16880 [QII34303.1]
GH32
  G7033_04210 [QII31975.1]
  G7033_17665 [QII34452.1]
GH33
  G7033_20905 [QII35025.1]
GH37
  G7033_09415 (TreF) [QII32920.1]
  G7033_24105 [QII35608.1]
GH43
  G7033_13420 [QII33675.1]
GH43+CBM91
  G7033_23175 [QII35436.1]
GH63
  G7033_05960 (YgjK) [QII32300.1]
GH73
  G7033_17810 (FlgJ) [QII34479.1]
GH77
  G7033_09900 (MalQ) [QII33012.1]
GH78
  G7033_22330 [QII35279.1]
GH88
  G7033_05185 [QII32155.1]
GH91
  G7033_00430 [QII31290.1]
GH102
  G7033_04045 (MltA) [QII31947.1]
GH103
  G7033_03460 (MltB) [QII31835.1]
GH104
  G7033_05625 [QII32238.1]
GH105
  G7033_00115 [QII31242.1]
  G7033_05775 [QII32265.1]
  G7033_02455 [QII31660.1]
GH108
  G7033_12815 [QII33560.1]
GH127
  G7033_09035 [QII32848.1]
GH154
  G7033_05195 [QII32157.1]
GH186
  G7033_18385 (MdoG) [QII35901.1]
  G7033_22610 [QII35333.1]
GHnc
  G7033_09110 [QII32863.1]
  G7033_25760 [QII36156.1]
  G7033_25485 [QII36101.1]
  G7033_23300 [QII35460.1]
  G7033_18545 (YceG) [QII34607.1]
GT2
  G7033_08835 [QII32810.1]
  G7033_09335 (BcsA) [QII32905.1]
  G7033_09535 (ArnC) [QII32941.1]
  G7033_09610 [QII32956.1]
  G7033_00630 [QII31327.1]
  G7033_11040 (PgaC) [QII33229.1]
  G7033_00625 [QII31326.1]
  G7033_00635 [QII31328.1]
  G7033_14100 [QII33797.1]
  G7033_00340 [QII31281.1]
  G7033_08845 [QII32812.1]
  G7033_08915 [QII32826.1]
  G7033_00645 [QII31330.1]
  G7033_18390 (MdoH) [QII34577.1]
GT4
  G7033_14090 [QII33795.1]
  G7033_08850 [QII32813.1]
  G7033_00695 [QII31339.1]
  G7033_00730 [QII31346.1]
  G7033_14095 [QII33796.1]
  G7033_00640 [QII31329.1]
  G7033_00705 [QII31341.1]
  G7033_08855 [QII32814.1]
  G7033_00735 [QII31347.1]
GT5
  G7033_09860 (GlgA) [QII33004.1]
GT9
  G7033_08885 (RfaC) [QII32820.1]
  G7033_08860 (RfaQ) [QII32815.1]
  G7033_08890 (RfaF) [QII32821.1]
GT19
  G7033_13760 (LpxB) [QII33740.1]
GT20
  G7033_00130 (OtsA) [QII31245.1]
GT26
  G7033_07770 (RffM) [QII32619.1]
GT28
  G7033_13320 (MurG) [QII33655.1]
GT30
  G7033_08840 (WaaA) [QII32811.1]
GT35
  G7033_09895 (MalP) [QII33011.1]
  G7033_09865 (GlgP) [QII33005.1]
GT51
  G7033_10045 (MrcA) [QII33038.1]
  G7033_06540 (MtgA) [QII32405.1]
  G7033_13600 (MrcB) [QII33708.1]
  G7033_02555 (PbpC) [QII31679.1]
GT56
  G7033_07780 [QII32621.1]
GT73
  G7033_08880 [QII32819.1]
GT83
  G7033_09550 (ArnT) [QII32944.1]
GT84+GH189+GH94
  G7033_24195 [QII35625.1]
GT119
  G7033_13315 (FtsW) [QII33654.1]
  G7033_15950 (MrdB) [QII34140.1]
GT120
  G7033_07775 (WzyE) [QII32620.1]
GT121
  G7033_08875 [QII32818.1]
CE4
  G7033_21505 (PuuE) [QII35133.1]
CE4+GH153
  G7033_11045 (PgaB) [QII33230.1]
CE8
  G7033_16570 [QII34243.1]
CE9
  G7033_07160 (NagA) [QII32509.1]
  G7033_16110 (NagA) [QII34163.1]
CE11
  G7033_13350 (LpxC) [QII33661.1]
CBM34+GH13
  G7033_14570 (MalZ) [QII35863.1]
CBM48+GH13
  G7033_09845 (GlgB) [QII33001.1]
  G7033_09850 (GlgX) [QII33002.1]
CBM50
  G7033_05215 (LysM) [QII32161.1]
  G7033_03750 (NlpD) [QII31891.1]
  G7033_00025 (MepM) [QII31224.1]
  G7033_04625 [QII32051.1]
CBMnc
  G7033_19480 [QII34775.1]